Lipoprotein biosynthesis (signal peptide cleavage) in Rathayibacter tanaceti

Class: Protein modification. Proteins placed by automatic annotation (unreviewed entries).

Other members. Genes: lspA (ACH61_02803, A0A166H7J7)
